A KEGG organism pathway
Organism: Wenzhouxiangella marina (Prokaryotes > Bacteria > other Gammaproteobacteria > Wenzhouxiangella)
Genes are placed on KEGG's reference pathway by orthology. The organism may not use every step.
Only part of this genome's gene assignments is listed here.

[Reactions]
- Homogentisate => 4-Maleylacetoacetate. Homogentisate + Oxygen <=> 4-Maleylacetoacetate (R02519, EC 1.13.11.5). Catalysed by homogentisate 1,2-dioxygenase: WM2015_2331.
- 4-Maleylacetoacetate <=> 4-Fumarylacetoacetate (R03181, EC 5.2.1.2). Catalysed by maleylacetoacetate isomerase: WM2015_2344.
- 4-Fumarylacetoacetate => Fumarate + Acetoacetate. Acetoacetate + Fumarate <=> 4-Fumarylacetoacetate + H2O (R01364, EC 3.7.1.2). Catalysed by fumarylacetoacetate (FAA) hydrolase: WM2015_2332.
- Phenylacetonitrile => Phenylacetic acid. Phenylacetonitrile + 2 H2O <=> Phenylacetic acid + Ammonia (R07855, EC 3.5.5.1). Catalysed by nitrilase: WM2015_449.

Name of this pathway: Styrene degradation - Wenzhouxiangella marina
KEGG pathway wma00643
Class: Metabolism > Xenobiotics biodegradation and metabolism
